Glycolysis in Lutibacter maritimus

Class: Carbohydrate degradation. Proteins placed by automatic annotation (unreviewed entries).

Sub-pathway: D-glyceraldehyde 3-phosphate and glycerone phosphate from D-glucose
Step 2 of 4: glucose-6-phosphate isomerase (EC 5.3.1.9). Genes: pgi (SAMN04488006_1695, A0A1I6QAE8)
  alpha-D-glucose 6-phosphate = beta-D-fructose 6-phosphate [RHEA:11816]
Step 3 of 4: 6-phosphofructokinase (EC 2.7.1.11). Genes: pfkA (SAMN04488006_2737, A0A1I6S1R5), pfkA (SAMN04488006_2804, A0A1I6S4N8)
  beta-D-fructose 6-phosphate + ATP = beta-D-fructose 1,6-bisphosphate + ADP + H(+) [RHEA:16109]
Step 4 of 4: fructose-bisphosphate aldolase (EC 4.1.2.13). Genes: SAMN04488006_1829 (A0A1I6QJN5)
  beta-D-fructose 1,6-bisphosphate = D-glyceraldehyde 3-phosphate + dihydroxyacetone phosphate [RHEA:14729]

Sub-pathway: D-glyceraldehyde 3-phosphate from glycerone phosphate
Step 1 of 1: triose-phosphate isomerase (EC 5.3.1.1). Genes: tpiA (SAMN04488006_1758, A0A1I6QGF8)
  D-glyceraldehyde 3-phosphate = dihydroxyacetone phosphate [RHEA:18585]

Sub-pathway: pyruvate from D-glyceraldehyde 3-phosphate
Step 2 of 5: phosphoglycerate kinase (EC 2.7.2.3). Genes: pgk (SAMN04488006_1173, A0A1I6PLS9)
  (2R)-3-phosphoglycerate + ATP = (2R)-3-phospho-glyceroyl phosphate + ADP [RHEA:14801]
Step 3 of 5: phosphoglycerate mutase (2,3-diphosphoglycerate-dependent) (EC 5.4.2.11); phosphoglycerate mutase (2,3-diphosphoglycerate-independent) (EC 5.4.2.12). Genes: gpmI (SAMN04488006_2536, A0A1I6RJS4)
  (2R)-2-phosphoglycerate = (2R)-3-phosphoglycerate [RHEA:15901]
Step 4 of 5: phosphopyruvate hydratase (EC 4.2.1.11). Genes: eno (SAMN04488006_0098, A0A1I6STA3)
  (2R)-2-phosphoglycerate = phosphoenolpyruvate + H2O [RHEA:10164]
Step 5 of 5: pyruvate kinase (EC 2.7.1.40). Genes: SAMN04488006_1296 (A0A1I6PRJ3)
  pyruvate + ATP = phosphoenolpyruvate + ADP + H(+) [RHEA:18157]

Not placed at a step:
Other members. Genes: SAMN04488006_1557 (A0A1I6Q723)
